Organism: Filimonas effusa. Proteins placed by automatic annotation (unreviewed entries).

Sub-pathway: D-glyceraldehyde 3-phosphate and glycerone phosphate from D-glucose
Step 2 of 4: glucose-6-phosphate isomerase (EC 5.3.1.9). Genes: pgi (ESB13_04675, A0A4Q1DC53)
  alpha-D-glucose 6-phosphate = beta-D-fructose 6-phosphate [RHEA:11816]
Step 3 of 4: 6-phosphofructokinase (EC 2.7.1.11). Genes: pfkA (ESB13_07785, A0A4V1MAQ5)
  beta-D-fructose 6-phosphate + ATP = beta-D-fructose 1,6-bisphosphate + ADP + H(+) [RHEA:16109]
Step 4 of 4: fructose-bisphosphate aldolase (EC 4.1.2.13). Genes: fbaA (ESB13_06535, A0A4Q1DB05)
  beta-D-fructose 1,6-bisphosphate = D-glyceraldehyde 3-phosphate + dihydroxyacetone phosphate [RHEA:14729]

Sub-pathway: D-glyceraldehyde 3-phosphate from glycerone phosphate
Step 1 of 1: triose-phosphate isomerase (EC 5.3.1.1). Genes: tpiA (ESB13_05355, A0A4Q1DBR9)
  D-glyceraldehyde 3-phosphate = dihydroxyacetone phosphate [RHEA:18585]

Sub-pathway: pyruvate from D-glyceraldehyde 3-phosphate
Step 2 of 5: phosphoglycerate kinase (EC 2.7.2.3). Genes: pgk (ESB13_21300, A0A4V1M9K5)
  (2R)-3-phosphoglycerate + ATP = (2R)-3-phospho-glyceroyl phosphate + ADP [RHEA:14801]
Step 3 of 5: phosphoglycerate mutase (2,3-diphosphoglycerate-dependent) (EC 5.4.2.11); phosphoglycerate mutase (2,3-diphosphoglycerate-independent) (EC 5.4.2.12). Genes: gpmI (ESB13_19075, A0A4Q1D1Z2)
  (2R)-2-phosphoglycerate = (2R)-3-phosphoglycerate [RHEA:15901]
Step 4 of 5: phosphopyruvate hydratase (EC 4.2.1.11). Genes: eno (ESB13_19290, A0A4Q1D226)
  (2R)-2-phosphoglycerate = phosphoenolpyruvate + H2O [RHEA:10164]
Step 5 of 5: pyruvate kinase (EC 2.7.1.40). Genes: pyk (ESB13_07790, A0A4Q1DB93)
  pyruvate + ATP = phosphoenolpyruvate + ADP + H(+) [RHEA:18157]

Pathway: glycolysis (carbohydrate degradation) in Filimonas effusa.
